Peroxisomal fatty acid beta-oxidation in Komagataella pastoris

Class: Lipid metabolism. Proteins placed by automatic annotation (unreviewed entries).

Member: acyl-CoA oxidase (EC 1.3.3.6). Genes: POX1 (ATY40_BA7504098, A0A1B2JE30)
  a 2,3-saturated acyl-CoA + O2 = a (2E)-enoyl-CoA + H2O2 [RHEA:38959]
